Organism: Salvator merianae. Proteins placed by automatic annotation (unreviewed entries).

Other members. Genes: ENSSMRG00000002074.1 (A0A8D0B2K6), ENSSMRG00000005032.1 (A0A8D0BBX5), ENSSMRG00000022615.1 (A0A8D0EB23)

Pathway: glycogen metabolism (glycan biosynthesis) in Salvator merianae.
